EMBL GEMs Kitasatospora setae KM 6054: Exchange and demand reactions
Organism: Kitasatospora setae KM 6054
196 reactions.

Boundary reactions, extracellular space, both ways: D-Glucose; H2O; 2',3'-Cyclic AMP; 2',3'-Cyclic CMP; 2',3'-Cyclic GMP; 2',3'-Cyclic UMP; H+; 2 Hydroxymethyl phenol; 2-Phosphoglycolate; 3'-AMP; 3'-cmp; 3'-GMP; 3 Hydroxyphenylacetic acid; L-alanine-D-glutamate-meso-2,6-diaminoheptanedioate; 3'-UMP; 4-Hydroxybenzaldehyde; L-Alanine; 4-Hydroxy-L-threonine; Chloride; 5-Methylthio-D-ribose; Dextrin; Starch; L-Arabinose; L Arabinitol; 4-Aminobutanoate; Acetoacetate; Acetaldehyde; N-Acetyl-D-glucosamine; Choline; N-Acetylneuraminate; Phosphate; Acetyl-cystine-bimane; Adenosine; Inosine; Ammonium; Adenine; D-Alanyl-D-alanine; D-Alanine; L-Glutamine; Glycine; L-Serine; L-Threonine; L-Arginine; AMP; Cys-Gly; Maltose; Maltotriose; N-Acetyl-D-glucosamine(anhydrous)N-Acetylmuramic acid; D Arabinose; Fe3+; Arbutin; L-Lysine; Ornithine; L-Aspartate; Arsenite; Arsenate; Potassium; L-Proline; Beta-Alanine; Cellobiose; Methanol; Alpha Methyl D glucoside; Beta Methylglucoside; Bimane; Butanesulfonate; Butanesulfonate; Butyrate (n-C4:0); Benzyl alcohol; Benzoate; Calcium; Choline sulfate; Citrate; Magnesium; Mn2+; Co2+; Zinc; CMP; CO2; Cytosine; Cu2+; O2; L-Glutamate; Cytidine; Deoxyadenosine; DAMP; Decanoate (n-C10:0); DCMP; Deoxycytidine; 2-Dehydro-3-deoxy-D-gluconate; DGMP; Deoxyguanosine; D-Serine; DTMP; 1-deoxy-D-xylulose; Ethanesulfonate; Ethanesulfonate; Fe2+; Enterochelin; Formamide; D-Galactose; Beta D-Galactose; Reduced glutathione; D-Gluconate; D-Glucuronate; Beta-1,3/1,4-glucan (Barley, n=6, Glc beta1->3,4 Glc); Beta-1,3/1,4-glucan (Barley, n=4, Glc beta1->3,4 Glc); Glycerol 3-phosphate; Glycine betaine; GMP; Guanosine; Oxidized glutathione; Hydrogen peroxide; Guanine; Hydrogen sulfide; Protoheme; Hexanesulfonate; L-Histidine; 4-Hydroxyphenylacetate; 3-(3-hydroxy-phenyl)propionate; Hydroquinone; Hypoxanthine; Taurine; Indole 3 acetaldehyde; IMP; Isethionic acid; Isethionate; Alpha L Arabinan; Lactose; L-Lactate; Laminaribiose; Laminarin (n=30 repeat units, beta -1,3 glc); D-Malate; Maltotetraose; Two linked disacharide pentapeptide murein units (uncrosslinked, middle of chain); Two disacharide linked murein units, pentapeptide crosslinked tetrapeptide (A2pm->D-ala) (middle of chain); Two disacharide linked murein units, pentapeptide corsslinked tripeptide (A2pm->A2pm) (middle of chain); Three linked disacharide pentapeptide murein units (uncrosslinked, middle of chain); Three disacharide linked murein units (pentapeptide crosslinked tetrapeptide (A2pm->D-ala) tetrapeptide corsslinked tetrapeptide (A2pm->D-ala)) (middle of chain); Two disacharide linked murein units, tetrapeptide corsslinked tetrapeptide (A2pm->D-ala) (middle of chain); Three disacharide linked murein units (tetrapeptide crosslinked tetrapeptide (A2pm->D-ala) & tetrapeptide corsslinked tetrapeptide (A2pm->D-ala)) (middle of chain); Two linked disacharide pentapeptide and tetrapeptide murein units (uncrosslinked, middle of chain); Two linked disacharide tetrapeptide murein units (uncrosslinked, middle of chain); Two linked disacharide tetrapeptide and tripeptide murein units (uncrosslinked, middle of chain); Two linked disacharide pentapeptide and tripeptide murein units (uncrosslinked, middle of chain); Melibiose; L-Methionine; Undecaprenyl-diphospho-N-acetylmuramoyl-(N-acetylglucosamine)-L-ala-D-glu-meso-2,6-diaminopimeloyl-D-ala-D-ala; Undecaprenyl diphosphate; Methanesulfonate; Nitrite.

Boundary reactions, extracellular space, both ways: UMP; Nitrate; Nitric oxide; Uridine; Oxaloacetate; Undecaprenyl diphosphate galactose-rhamnose-mannose-abequose-acetyl; Octanoate (n-C8:0); Phenylacetic acid; Phthiocerol dimycocerosate A (Mtb); (R)-Pantothenate; L-Prolinylglycine; Putrescine; Pyruvate; Sulfate; Raffinose; Ribitol; Spermidine; Urea; D-Ribose; Salmochelin-S4; Salicin; D-Sorbitol; Shikimate; Sulfur; Sulfoacetate; Sulfoacetate; D-tartrate; Tetrathionate; Trehalose; Thiosulfate; Undecaprenyl phosphate; Uracil; Xanthine; Xanthosine 5'-phosphate; Xanthosine; Xylan (12 backbone units, 3 glcur side chain); Xylan (4 backbone units, 1 glcur side chain); Xylan (8 backbone units, 2 glcur side chain); Xylotriose; D-Xylose; Xylobiose.

Boundary reactions, cytosol, leaves the system: 4-Hydroxy-benzyl alcohol; 5'-deoxyribose; Aminoacetaldehyde; Lipoate (protein bound); Siroheme.